UDP-alpha-D-xylose biosynthesis in Deinococcus arboris

Class: Nucleotide-sugar biosynthesis. Proteins placed by automatic annotation (unreviewed entries).

Other members. Genes: GO986_10235 (A0A7C9HRZ2)
